One subsystem of Corynebacterium-Pseudopelargi (paromita98/RECONSTRUCTION-OF-GENOME-SCALE-METABOLIC-MODEL), a genome-scale metabolic model of Corynebacterium pseudopelargi: 4 reactions and 2 genes.

1. Ubiquinol:ferricytochrome-c oxidoreductase, EC 7.1.1.8, 1.10.2.2
   2 Cytochrome c3+ + QH2 => 2 H+ + 2 Cytochrome c2+ + Q  (cytosol)
   Genes: NZ_CP033898_1_784495_785265 or NZ_CP033898_1_786488_788098

2. cytochrome-c reductase (menaquinol 7: 3 protons), EC 7.1.1.8, 1.10.2.2
   H+ [cytosol] + 2 Cytochrome c3+ [cytosol] + mql7 [cytosol] <=> 2 Cytochrome c2+ [cytosol] + 3 H+ [extracellular space] + Menaquinone 7 [cytosol]
   Genes: NZ_CP033898_1_784495_785265 or NZ_CP033898_1_786488_788098

3. ubiquinol---cytochrome-c reductase, EC 7.1.1.8, 1.10.2.2
   2 Cytochrome c3+ [extracellular space] + Ubiquinol-8 [extracellular space] => 2 H+ [cytosol] + 2 Cytochrome c2+ [extracellular space] + Ubiquinone-8 [extracellular space]
   Genes: NZ_CP033898_1_784495_785265 or NZ_CP033898_1_786488_788098

4. cytochrome-c reductase (ubiquinol8: 4 protons translocated), EC 7.1.1.8, 1.10.2.2
   2 Cytochrome c3+ [cytosol] + Ubiquinol-8 [cytosol] => 2 Cytochrome c2+ [cytosol] + 2 H+ [extracellular space] + Ubiquinone-8 [cytosol]
   Genes: NZ_CP033898_1_784495_785265 or NZ_CP033898_1_786488_788098

Subsystem: formate to nitrite electron transfer